MapMan bin: Photosynthesis > photophosphorylation > photosystem II > photosynthetic acclimation > non-photochemical quenching (NPQ) > qE/qZ-type quenching > regulatory protein (FLAP1)
Species: Acer truncatum
Database: MapMan bin assignment (PLAZA 5.0)
Identifier: 1.1.1.5.3.1.4
Parent bin: Photosynthesis > photophosphorylation > photosystem II > photosynthetic acclimation > non-photochemical quenching (NPQ) > qE/qZ-type quenching

Genes assigned to this bin (2):
- Atru.chr2.723
- Atru.chr3.1216_Atru.chr3.1217
